Glyoxylate cycle in Micromonospora zingiberis

Class: Carbohydrate metabolism. Proteins placed by automatic annotation (unreviewed entries).

Sub-pathway: (S)-malate from isocitrate
Step 2 of 2: malate synthase (EC 2.3.3.9). Genes: E0H26_00125 (A0A4R0GU10)
  glyoxylate + acetyl-CoA + H2O = (S)-malate + CoA + H(+) [RHEA:18181]
